CD1D
Organism: Ovis aries
Protein name: Antigen-presenting glycoprotein CD1d

Ligands in cell-cell communication lists:
1. ENSOARG00020019378: listed by ConnectomeDB2025; inferred from the human pair; PMID 24104458